Methylglyoxal degradation in Rotaria sordida

Class: Secondary metabolite metabolism. Proteins placed by automatic annotation (unreviewed entries).

Sub-pathway: (R)-lactate from methylglyoxal
Step 1 of 2: lactoylglutathione lyase (EC 4.4.1.5). Genes: JXQ802_LOCUS14969 (A0A814EIJ5)
  (R)-S-lactoylglutathione = methylglyoxal + glutathione [RHEA:19069]
